Solute transport > carrier-mediated transport > CDF superfamily > CDF family > iron/zinc cation transporter (Fe/Zn-CDF)
Oryza sativa Japonica Group, MapMan bin assignment (MapMan store resource 541)

Identifier: 24.2.9.2.1
Parent bin: Solute transport > carrier-mediated transport > CDF superfamily > CDF family

Genes assigned to this bin (1):
- LOC4332819 (metal tolerance protein 2)
